A KEGG organism pathway
Organism: Hydra vulgaris (swiftwater hydra) (Eukaryotes > Animals > other Eumetazoa > Cnidarians)
Derived from the reference map by orthology, which does not show that the pathway is active here.

Reactions:
  Riboflavin => FMN. ATP + Riboflavin <=> ADP + FMN (R00549, EC 2.7.1.26). Catalysed by riboflavin kinase: LOC100207839 (100207839).
  FMN => FAD. ATP + FMN <=> Diphosphate + FAD (R00161, EC 2.7.7.2). Catalysed by FAD synthetase: LOC100211171 (100211171), LOC100215894 (100215894).
  FMN => Riboflavin. FMN + H2O <=> Riboflavin + Orthophosphate (R00548, EC 3.1.3.2). Catalysed by tartrate-resistant acid phosphatase type 5: LOC100207774 (100207774), LOC100211877 (100211877); low molecular weight phosphotyrosine protein phosphatase: LOC101238385 (101238385); lysosomal acid phosphatase: LOC100209285 (100209285), LOC100210580 (100210580), LOC101241725 (101241725).
  FAD => FMN. FAD + H2O <=> AMP + FMN (R00160, EC 3.6.1.9). Catalysed by ectonucleotide pyrophosphatase/phosphodiesterase family member 1/3: LOC100210354 (100210354).

Name of this pathway: Riboflavin metabolism - Hydra vulgaris (swiftwater hydra)
KEGG pathway hmg00740
Class: Metabolism > Metabolism of cofactors and vitamins
